Path2Models BMID000000140484: Riboflavin metabolism
Organism: Trichinella spiralis
3 reactions and 9 genes.
The model assigns no subsystems; reactions are grouped by the KEGG pathway of their KEGG reaction, so a group may be only a fragment of its pathway. Arrows are two-way because the pipeline did not curate directions.

1. FAD nucleotidohydrolase (MNXR55354_i), EC 3.6.1.18, 3.6.1.9
   H2O + FAD <-> 2 H(+) + AMP + flavin mononucleotide  (intracellular)
   Genes: Tsp_08123

2. ATP:FMN adenylyltransferase (MNXR55426_i), EC 2.7.7.2
   H(+) + ATP + flavin mononucleotide <-> diphosphate(3-) + FAD  (intracellular)
   Genes: Tsp_03806

3. riboflavin-5-phosphate phosphohydrolase (acid optimum) (MNXR54973_i), EC 3.1.3.-, 3.1.3.2
   H2O + flavin mononucleotide <-> riboflavin + phosphate  (intracellular)
   Genes: Tsp_03112 or Tsp_03817 or Tsp_03818 or Tsp_03935 or Tsp_08520 or Tsp_11287 or Tsp_12649

Genes: Tsp_08123, Tsp_03806, Tsp_03112, Tsp_03817, Tsp_03818, Tsp_03935, Tsp_08520, Tsp_11287, Tsp_12649